Organism: Rattus norvegicus (translated from human by orthology)

Regulation collected from pathway and interaction resources:
Castor1 (Cytosolic arginine sensor for mTORC1 subunit 1) inhibits [this gene product] [HINT, IntAct, KEGG; PMID 26972053, 27487210, 33961781]
Sesn2 inhibits [this gene product] [HINT, IntAct, KEGG; PMID 25263562, 26586190, 28199315]
A0A0G2JSI8 regulates transcription of [this gene product] [HTRIdb; PMID 20610535]
Binding partners, no direction known: Wdr24 [HINT, IntAct; PMID 25263562, 26449471, 26586190, 26972053, 28199315, 35831510]

Target: Mios
Identifier: D3Z9C0